# Gs Histaminic Smooth Muscle Relaxation (SMP0126969)

Organism: Rattus norvegicus
Category: Metabolite Pathway / Physiological

## Summary
The Gs alpha subunit (Gαs, Gsα) is a subunit of the heterotrimeric G protein Gs that stimulates the cAMP-dependent pathway by activating adenylyl cyclase. Gsα is a GTPase that functions as a cellular signaling protein. Gsα is the founding member of one of the four families of heterotrimeric G proteins, defined by the alpha subunits they contain: the Gαs family, Gαi/Gαo family, Gαq family, and Gα12/Gα13 family. The Gs-family has only two members: the other member is Golf, named for its predominant expression in the olfactory system. In humans, Gsα is encoded by the GNAS complex locus, while Golfα is encoded by the GNAL gene. The general function of Gs is to activate intracellular signaling pathways in response to activation of cell surface G protein-coupled receptors (GPCRs). GPCRs function as part of a three-component system of receptor-transducer-effector. The transducer in this system is a heterotrimeric G protein, composed of three subunits: a Gα protein such as Gsα, and a complex of two tightly linked proteins called Gβ and Gγ in a Gβγ complex. When not stimulated by a receptor, Gα is bound to GDP and to Gβγ to form the inactive G protein trimer. When the receptor binds an activating ligand outside the cell (such as a hormone or neurotransmitter), the activated receptor acts as a guanine nucleotide exchange factor to promote GDP release from and GTP binding to Gα, which drives dissociation of GTP-bound Gα from Gβγ. In particular, GTP-bound, activated Gsα binds to adenylyl cyclase to produce the second messenger cAMP, which in turn activates the cAMP-dependent protein kinase (also called Protein Kinase A or PKA). Cellular effects of Gsα acting through PKA are described here. Although each GTP-bound Gsα can activate only one adenylyl cyclase enzyme, amplification of the signal occurs because one receptor can activate multiple copies of Gs while that receptor remains bound to its activating agonist, and each Gsα-bound adenylyl cyclase enzyme can generate substantial cAMP to activate many copies of PKA. H2 receptors are positively coupled to adenylate cyclase via Gs alpha subunit. It is a potent stimulant of cAMP production, which leads to activation of protein kinase A. PKA functions to phosphorylate certain proteins, affecting their activity. Activation of the H2 receptor results in the following physiological responses: stimulation of gastric acid secretion (Target of anti-histaminergics (H2 receptors) for peptic ulcer disease and GERD), smooth muscle relaxation (Experimental histamine H2 receptor agonist used for asthma and COPD), and vasodilation – PKA activity causes phosphorylation of MLCK, decreasing its activity, resulting in MLC of myosin being dephosphorylated by MLCP and thus inhibiting contraction. The smooth muscle relaxation leads to vasodilation.

## Proteins
Myosin light chain kinase 2, skeletal/cardiac muscle (Mylk2, P20689); Myosin light chain 3 (Myl3, P16409); Inositol 1,4,5-trisphosphate receptor type 1 (Itpr1, Q62869); Voltage-dependent L-type calcium channel subunit beta-1 (Cacnb1, P54283)

## Compounds and other labels in the diagram
Calcium; diacylglycerol; Guanosine diphosphate; Guanosine triphosphate; Guanosine triphosphate adenosine; Histamine; Inhibition; Inositol 1,4,5-trisphosphate; Magnesium; Manganese; Phosphate; Phosphatidylinositol 4,5-bisphosphate; Potassium; Protein; Triphosphate

## References
PMID 29126136, PMID 15272499, PMID 3113327, PMID 7579038, PMID 9311023, PMID 4024912, PMID 2717409, PMID 2798124, PMID 15489334, PMID 2839493, PMID 2465691, PMID 22673903